Organism: Liparis tanakae. Proteins placed by automatic annotation (unreviewed entries).

Sub-pathway: FMN from riboflavin (ATP route)
Step 1 of 1: riboflavin kinase (EC 2.7.1.26). Genes: RFK (EYF80_027180, A0A4Z2HAD6)
  riboflavin + ATP = FMN + ADP + H(+) [RHEA:14357]

Pathway: FMN biosynthesis (cofactor biosynthesis) in Liparis tanakae.
